L-isoleucine biosynthesis in Campylobacter sputorum subsp. sputorum

Class: Amino-acid biosynthesis. Proteins placed by automatic annotation (unreviewed entries).

Sub-pathway: 2-oxobutanoate from L-threonine
Step 1 of 1: L-serine ammonia-lyase (EC 4.3.1.17). Genes: ilvA (NCTC12475_00535, A0A381DIL1)
  L-serine = pyruvate + NH4(+) [RHEA:19169]

Sub-pathway: L-isoleucine from 2-oxobutanoate
Step 1 of 4: acetolactate synthase (EC 2.2.1.6). Genes: ilvH (NCTC12475_00508, A0A381DI73), ilvB (NCTC12475_00509, A0A381DIM4)
  2 pyruvate + H(+) = (2S)-2-acetolactate + CO2 [RHEA:25249]
Step 2 of 4: ketol-acid reductoisomerase (NADP(+)) (EC 1.1.1.86); ketol-acid reductoisomerase [NAD(P)(+)] (EC 1.1.1.383). Genes: ilvC (NCTC12475_00362, A0A381DI42)
  (2R)-2,3-dihydroxy-3-methylbutanoate + NADP(+) = (2S)-2-acetolactate + NADPH + H(+) [RHEA:22068]
  (2R,3R)-2,3-dihydroxy-3-methylpentanoate + NADP(+) = (S)-2-ethyl-2-hydroxy-3-oxobutanoate + NADPH + H(+) [RHEA:13493]
Step 3 of 4: dihydroxy-acid dehydratase (EC 4.2.1.9). Genes: ilvD (NCTC12475_01379, A0A381DKD8)
  (2R)-2,3-dihydroxy-3-methylbutanoate = 3-methyl-2-oxobutanoate + H2O [RHEA:24809]
  (2R,3R)-2,3-dihydroxy-3-methylpentanoate = (S)-3-methyl-2-oxopentanoate + H2O [RHEA:27694]
Step 4 of 4: branched-chain-amino-acid transaminase (EC 2.6.1.42). Genes: ilvE (NCTC12475_01423, A0A381DKX1)
  L-leucine + 2-oxoglutarate = 4-methyl-2-oxopentanoate + L-glutamate [RHEA:18321]
  L-valine + 2-oxoglutarate = 3-methyl-2-oxobutanoate + L-glutamate [RHEA:24813]
  L-isoleucine + 2-oxoglutarate = (S)-3-methyl-2-oxopentanoate + L-glutamate [RHEA:24801]
